Lipoprotein biosynthesis (signal peptide cleavage) in Salmonella enterica subsp. enterica serovar Typhimurium str. SL1344

Class: Protein modification. Proteins placed by automatic annotation (unreviewed entries).

Other members. Genes: lspA (SL1344_0048, A0A0H3N7M5)
